EMBL GEMs Roseovarius albus CECT 7450: Glutamate metabolism
Organism: Roseovarius albus CECT 7450
6 reactions and 14 genes.
The model file names no subsystems; reactions are grouped by the subsystem or pathway that their identifiers have in BiGG, VMH, KEGG or MetaCyc, so a group may be only a fragment of its pathway.

- L-Glutamine + H2O -> L-Glutamate + Ammonium in the periplasm. Glutaminase (EC 6.3.5.5), encoded by WP_085805080.1.
- ATP + L-Glutamate + Ammonium -> ADP + L-Glutamine + H+ + Phosphate in the cytosol. Glutamine synthetase (EC 6.3.1.2), encoded by WP_085803691.1 or WP_085804119.1 or WP_085805744.1 or WP_085806588.1.
- L-Glutamine + H2O -> L-Glutamate + Ammonium in the cytosol. Glutaminase (EC 6.3.5.5), encoded by WP_085805498.1.
- L-Glutamate + H+ -> 4-Aminobutanoate + CO2 in the cytosol. Glutamate Decarboxylase (EC 4.1.1.15), encoded by WP_085805854.1 or WP_085806754.1.
- L-Glutamate + H2O + NAD+ -> 2-Oxoglutarate + H+ + NADH + Ammonium in the cytosol. Glutamate dehydrogenase  NAD (EC 1.4.1.4), encoded by WP_085803774.1.
- 2-Oxoglutarate + L-Glutamine + H+ + NADPH -> 2 L-Glutamate + NADP+ in the cytosol. Glutamate synthase (NADPH) (EC 1.4.1.13), encoded by (WP_085804848.1 and WP_085804849.1) or (WP_085804848.1 and WP_085806943.1) or (WP_085805607.1 and WP_085806587.1).